# Glycine, serine and threonine metabolism - Paenibacillus baekrokdamisoli
KEGG pathway pbk00260
Organism: Paenibacillus baekrokdamisoli (Prokaryotes > Bacteria > Bacilli > Paenibacillus)
The steps and any description are KEGG's general ones. This genome's genes are matched to them by orthology.
Class: Metabolism > Amino acid metabolism

## Threonine biosynthesis, aspartate => homoserine => threonine (module M00018, complete in this genome)
(1) L-Aspartate => 4-Phospho-L-aspartate. ATP + L-Aspartate <=> ADP + 4-Phospho-L-aspartate (R00480, EC 2.7.2.4). Catalysed by aspartate kinase: Back11_21600, lysC (Back11_24710).
(2) 4-Phospho-L-aspartate => L-Aspartate 4-semialdehyde. L-Aspartate 4-semialdehyde + Orthophosphate + NADP+ <=> 4-Phospho-L-aspartate + NADPH + H+ (R02291, EC 1.2.1.11). Catalysed by aspartate-semialdehyde dehydrogenase: asd (Back11_21610).
(3) L-Aspartate 4-semialdehyde <=> L-Homoserine. L-Homoserine + NAD+ <=> L-Aspartate 4-semialdehyde + NADH + H+ (R01773, EC 1.1.1.3). Catalysed by homoserine dehydrogenase: thrA (Back11_01120), hom (Back11_06130). Alternatively: L-Homoserine + NADP+ <=> L-Aspartate 4-semialdehyde + NADPH + H+ (R01775, EC 1.1.1.3). Catalysed by homoserine dehydrogenase: thrA, hom.
(4) L-Homoserine => O-Phospho-L-homoserine. ATP + L-Homoserine <=> ADP + O-Phospho-L-homoserine (R01771, EC 2.7.1.39). Catalysed by homoserine kinase: thrB (Back11_06150); homoserine kinase type II: Back11_12800, Back11_24280.
(5) O-Phospho-L-homoserine => L-Threonine. O-Phospho-L-homoserine + H2O <=> L-Threonine + Orthophosphate (R01466, EC 4.2.3.1). Catalysed by threonine synthase: thrC (Back11_10500).

## Serine biosynthesis, glycerate-3P => serine (module M00020, complete in this genome)
(1) 3-Phospho-D-glycerate <=> 3-Phosphonooxypyruvate. 3-Phospho-D-glycerate + NAD+ <=> 3-Phosphonooxypyruvate + NADH + H+ (R01513, EC 1.1.1.95). Catalysed by D-3-phosphoglycerate dehydrogenase / 2-oxoglutarate reductase: serA (Back11_23790).
(2) 3-Phosphonooxypyruvate <=> O-Phospho-L-serine. O-Phospho-L-serine + 2-Oxoglutarate <=> 3-Phosphonooxypyruvate + L-Glutamate (R04173, EC 2.6.1.52). Catalysed by phosphoserine aminotransferase: serC_1 (Back11_29390), serC_2 (Back11_58300).
(3) O-Phospho-L-serine => L-Serine. O-Phospho-L-serine + H2O <=> L-Serine + Orthophosphate (R00582, EC 3.1.3.3). Catalysed by phosphoserine phosphatase: ysaA (Back11_12320).

## Betaine degradation, bacteria, betaine => pyruvate (module M00975, partly present)
(1) Betaine => N,N-Dimethylglycine. Reaction R13016. No gene is listed for this step.
(2) N,N-Dimethylglycine => Sarcosine. Reaction R01564 or R01565 or R13028. No gene is listed for this step.
(3) Sarcosine => Glycine. Sarcosine + H2O + Oxygen <=> Glycine + Formaldehyde + Hydrogen peroxide (R00610, EC 1.5.3.1). Catalysed by sarcosine oxidase: solA (Back11_29140).
(4) Glycine <=> L-Serine. 5,10-Methylenetetrahydrofolate + Glycine + H2O <=> Tetrahydrofolate + L-Serine (R00945, EC 2.1.2.1). Catalysed by glycine hydroxymethyltransferase: glyA (Back11_51840).
(5) L-Serine => Pyruvate. L-Serine <=> Pyruvate + Ammonia (R00220, EC 4.3.1.17, 4.3.1.19). Catalysed by L-serine dehydratase: sdhB_1 (Back11_13640), sdhA_1 (Back11_13650); threonine dehydratase: ilvA (Back11_40950).

## Glycine cleavage system (module M00621, partly present)
(1) Glycine + Lipoylprotein <=> [Protein]-S8-aminomethyldihydrolipoyllysine + CO2 (R03425, EC 1.4.4.2). Catalysed by glycine cleavage system P protein (glycine dehydrogenase) subunit 1: Back11_37540; glycine cleavage system P protein (glycine dehydrogenase) subunit 2: Back11_37530.
(2) [Protein]-S8-aminomethyldihydrolipoyllysine + Tetrahydrofolate => Dihydrolipoylprotein + 5,10-Methylenetetrahydrofolate + Ammonia. Reaction R04125. No gene is listed for this step.
(3) Dihydrolipoylprotein => Lipoylprotein. Dihydrolipoylprotein + NAD+ <=> Lipoylprotein + NADH + H+ (R03815, EC 1.8.1.4). Catalysed by dihydrolipoyl dehydrogenase: pdhD_1 (Back11_03250), pdhD_2 (Back11_12630), bfmBC_1 (Back11_24230), bfmBC_2 (Back11_55870).
(4) From the substrate of step 2: Glycine + Tetrahydrofolate => Ammonia + 5,10-Methylenetetrahydrofolate. Glycine + Tetrahydrofolate + NAD+ <=> 5,10-Methylenetetrahydrofolate + Ammonia + CO2 + NADH + H+ (R01221, EC 1.4.1.27). Catalysed by glycine cleavage system P protein (glycine dehydrogenase) subunit 1: Back11_37540; glycine cleavage system P protein (glycine dehydrogenase) subunit 2: Back11_37530; dihydrolipoyl dehydrogenase: pdhD_1, pdhD_2, bfmBC_1, bfmBC_2.

## Further reactions
* N(alpha)-Acetyl-L-2,4-diaminobutyrate => L-2,4-Diaminobutanoate. N(alpha)-Acetyl-L-2,4-diaminobutyrate + H2O <=> L-2,4-Diaminobutanoate + Acetate (R09801, EC 3.5.1.125). Catalysed by N2-acetyl-L-2,4-diaminobutanoate deacetylase: Back11_62870.
* L-2,4-Diaminobutanoate => 1,3-Diaminopropane. L-2,4-Diaminobutanoate <=> 1,3-Diaminopropane + CO2 (R07650, EC 4.1.1.86). Catalysed by L-2,4-diaminobutyrate decarboxylase: Back11_19780.
* (2S,3S)-2-Acetamido-3-hydroxy-4-aminobutyrate => 4-Amino-L-allothreonine. (2S,3S)-2-Acetamido-3-hydroxy-4-aminobutyrate + H2O <=> 4-Amino-L-allothreonine + Acetate (R13639, EC 3.5.1.125). Catalysed by N2-acetyl-L-2,4-diaminobutanoate deacetylase: Back11_62870.
* L-Threonine => 2-Oxobutanoate. L-Threonine <=> 2-Oxobutanoate + Ammonia (R00996, EC 4.3.1.19). Catalysed by threonine dehydratase: ilvA.
* D-Serine <=> Pyruvate. D-Serine <=> Pyruvate + Ammonia (R00221, EC 4.3.1.18). Catalysed by D-serine dehydratase: dsdA (Back11_56440).
* L-Serine => Phosphatidylserine. CDP-diacylglycerol + L-Serine <=> CMP + Phosphatidylserine (R01800, EC 2.7.8.8). Catalysed by CDP-diacylglycerol---serine O-phosphatidyltransferase: pssA (Back11_53140).
* L-Serine => L-Tryptophan. L-Serine + Indoleglycerol phosphate <=> L-Tryptophan + D-Glyceraldehyde 3-phosphate + H2O (R02722, EC 4.2.1.20). Catalysed by tryptophan synthase alpha chain: Back11_20630, trpA (Back11_23250); tryptophan synthase beta chain: trpB_1 (Back11_20640), trpB_2 (Back11_23260).
* D-Glycerate <=> Hydroxypyruvate. D-Glycerate + NAD+ <=> Hydroxypyruvate + NADH + H+ (R01388, EC 1.1.1.29). Catalysed by glycerate dehydrogenase: hprA (Back11_22730).
* D-Glycerate => 2-Phospho-D-glycerate. D-Glycerate + ATP <=> 2-Phospho-D-glycerate + ADP (R08572, EC 2.7.1.165). Catalysed by glycerate 2-kinase: glxK (Back11_58550).
* 2-Phospho-D-glycerate <=> 3-Phospho-D-glycerate (R01518, EC 5.4.2.11, 5.4.2.12). Catalysed by 2,3-bisphosphoglycerate-dependent phosphoglycerate mutase: gpmA (Back11_13420), pgm_1 (Back11_17830), pgm_2 (Back11_18070), Back11_57230, Back11_57350; 2,3-bisphosphoglycerate-independent phosphoglycerate mutase: gpmI (Back11_44680); 2,3-bisphosphoglycerate-dependent phosphoglycerate mutase: Back11_23190.

## Modules complete in this genome
* Serine biosynthesis, glycerate-3P => serine (M00020)
* Threonine biosynthesis, aspartate => homoserine => threonine (M00018)
